L-arginine biosynthesis in Catellatospora bangladeshensis

Class: Amino-acid biosynthesis. Proteins placed by automatic annotation (unreviewed entries).

Sub-pathway: N(2)-acetyl-L-ornithine from L-glutamate
Step 1 of 4: amino-acid N-acetyltransferase (EC 2.3.1.1); glutamate N-acetyltransferase (EC 2.3.1.35). Genes: argJ (Cba03nite_78260, A0A8J3JKD7)
  L-glutamate + acetyl-CoA = N-acetyl-L-glutamate + CoA + H(+) [RHEA:24292]
  N(2)-acetyl-L-ornithine + L-glutamate = N-acetyl-L-glutamate + L-ornithine [RHEA:15349]
Step 2 of 4: acetylglutamate kinase (EC 2.7.2.8). Genes: argB (Cba03nite_78250, A0A8J3JSZ5)
  N-acetyl-L-glutamate + ATP = N-acetyl-L-glutamyl 5-phosphate + ADP [RHEA:14629]
Step 3 of 4: N-acetyl-gamma-glutamyl-phosphate reductase (EC 1.2.1.38). Genes: argC (Cba03nite_78270, A0A8J3JWT8)
  N-acetyl-L-glutamate 5-semialdehyde + phosphate + NADP(+) = N-acetyl-L-glutamyl 5-phosphate + NADPH + H(+) [RHEA:21588]
Step 4 of 4: acetylornithine transaminase (EC 2.6.1.11). Genes: argD_2 (Cba03nite_78240, A0A8J3JWL7)
  N(2)-acetyl-L-ornithine + 2-oxoglutarate = N-acetyl-L-glutamate 5-semialdehyde + L-glutamate [RHEA:18049]

Sub-pathway: carbamoyl phosphate from bicarbonate
Step 1 of 1: carbamoyl-phosphate synthase (glutamine-hydrolyzing) (EC 6.3.5.5). Genes: carA (Cba03nite_52260, A0A8J3NKA4)
  hydrogencarbonate + L-glutamine + 2 ATP + H2O = carbamoyl phosphate + L-glutamate + 2 ADP + phosphate + 2 H(+) [RHEA:18633]
  L-glutamine + H2O = L-glutamate + NH4(+) [RHEA:15889]
Step 1 of 1: carbamoyl-phosphate synthase (glutamine-hydrolyzing) (EC 6.3.5.5); carbamoyl-phosphate synthase (ammonia) (EC 6.3.4.16). Genes: carB (Cba03nite_52250, A0A8J3NLG7)
  hydrogencarbonate + L-glutamine + 2 ATP + H2O = carbamoyl phosphate + L-glutamate + 2 ADP + phosphate + 2 H(+) [RHEA:18633]
  hydrogencarbonate + NH4(+) + 2 ATP = carbamoyl phosphate + 2 ADP + phosphate + 2 H(+) [RHEA:18029]

Sub-pathway: L-arginine from L-ornithine and carbamoyl phosphate
Step 2 of 3: argininosuccinate synthase (EC 6.3.4.5). Genes: argG (Cba03nite_27910, A0A8J3JJ87)
  L-citrulline + L-aspartate + ATP = 2-(N(omega)-L-arginino)succinate + AMP + diphosphate + H(+) [RHEA:10932]
Step 3 of 3: argininosuccinate lyase (EC 4.3.2.1). Genes: argH (Cba03nite_78210, A0A8J3NMS0)
  2-(N(omega)-L-arginino)succinate = fumarate + L-arginine [RHEA:24020]

Not placed at a step:
Other members. Genes: Cba03nite_55410 (A0A8J3NKM6), argR (Cba03nite_78220, A0A8J3NNU2)
